SH2D1A: predicted functional interactions
Reactome functional interaction network. Organism: Homo sapiens.

SH2D1A has a predicted functional interaction (classifier score) with BTK (0.88), CCL4 (0.90), CCL5 (0.90), CCR5 (0.89), CD2 (0.90), CD244 (0.93), CD247 (0.96), CD3D (0.95), CD3E (0.95), CD3G (0.95), CD48 (0.94), CD6 (0.91), CD84 (0.92), CD8A (0.92), CD8B (0.88), CRTAM (0.91), CTLA4 (0.91), CXCL9 (0.89), EOMES (0.91), FASLG (0.90), GRAP2 (0.93), GZMM (0.90), HLA-DQA1 (0.90), ITK (0.95), LAX1 (0.89), LTA (0.89), LY9 (0.93), NKG7 (0.92), PRF1 (0.93), PTPN22 (0.90), SIRPG (0.89), SIT1 (0.90), SLA2 (0.92), SLAMF1 (0.95), SLAMF7 (0.95), SPN (0.89), TBX21 (0.89), THEMIS (0.92), TRAC (0.89), TRAT1 (0.95), TRAV12-2 (0.89), TRAV13-1 (0.90), TRAV17 (0.89), TRAV3 (0.90), TRAV4 (0.89), TRAV8-3 (0.91), TRAV8-6 (0.89), TRBC1 (0.91), TRBC2 (0.89), TRBV19 (0.90), TRBV2 (0.89), TRBV20-1 (0.91), TRBV28 (0.90), TRBV29-1 (0.89), TRBV4-2 (0.89), TRBV5-1 (0.91), TRBV7-9 (0.91), TRBV9 (0.89), TRGC2 (0.89), UBASH3A (0.93), ZAP70 (0.94).